Target: Clec4b2
Organism: Mus musculus (translated from human by orthology)
Evidence: text mining, prediction, high-throughput screens or automatic expansion of pathway diagrams; not curated as such by hand
Identifier: Q67DU8

Text-mined or predicted regulation:
Hif1a (Hypoxia-inducible factor 1-alpha) regulates transcription of Clec4b2 [PAZAR, DoRothEA confidence D; PMID 21447827]
Transcription factors without a cited paper, each regulates transcription of Clec4b2: Egr1, Fos, Tfap2c [PAZAR, DoRothEA confidence D]